# 15 > 1 > 6 > 14

Organism: Solanum tuberosum
Source: MapMan bin assignment (Mercator4 v7, UniTato)

Genes assigned to this bin (1):
- Soltu.DM.11G004510

Identifier: 15.1.6.14
Parent bin: RNA processing > spliceosome-mediated pre-mRNA splicing > spliceosome-associated non-snRNP factor activities
